GDP-alpha-D-mannose biosynthesis in Serinus canaria

Class: Nucleotide-sugar biosynthesis. Proteins placed by automatic annotation (unreviewed entries).

Sub-pathway: alpha-D-mannose 1-phosphate from D-fructose 6-phosphate
Step 1 of 2: mannose-6-phosphate isomerase (EC 5.3.1.8). Genes: MPI (A0A8C9NEC0)
  D-mannose 6-phosphate = D-fructose 6-phosphate [RHEA:12356]
Step 2 of 2: phosphomannomutase (EC 5.4.2.8). Genes: PMM1 (A0A8C9MS75), PMM2 (A0A8C9N9J8)
  alpha-D-mannose 1-phosphate = D-mannose 6-phosphate [RHEA:11140]

Not placed at a step:
Other members. Genes: GMPPB (A0A8C9NK98)
